L-lysine degradation via saccharopine pathway in Anopheles minimus

Class: Amino-acid degradation. Proteins placed by automatic annotation (unreviewed entries).

Sub-pathway: glutaryl-CoA from L-lysine
Step 1 of 6: saccharopine dehydrogenase (NADP(+), L-lysine-forming) (EC 1.5.1.8); saccharopine dehydrogenase (NAD(+), L-glutamate-forming) (EC 1.5.1.9). Genes: AMIN009113 (A0A182WFG6)
  L-saccharopine + NADP(+) + H2O = L-lysine + 2-oxoglutarate + NADPH + H(+) [RHEA:19373]
  L-saccharopine + NAD(+) + H2O = (S)-2-amino-6-oxohexanoate + L-glutamate + NADH + H(+) [RHEA:24520]

Not placed at a step:
Other members. Genes: AMIN002621 (A0A182VX22)
